Organism: Brucella daejeonensis. Proteins placed by automatic annotation (unreviewed entries).

Sub-pathway: AMP from IMP
Step 1 of 2: adenylosuccinate synthase (EC 6.3.4.4). Genes: purA (FHS76_004099, A0A7W9B0V8)
  IMP + L-aspartate + GTP = N(6)-(1,2-dicarboxyethyl)-AMP + GDP + phosphate + 2 H(+) [RHEA:15753]
Step 2 of 2: adenylosuccinate lyase (EC 4.3.2.2). Genes: FHS76_001429 (A0A7W9EKR0)
  (2S)-2-[5-amino-1-(5-phospho-beta-D-ribosyl)imidazole-4-carboxamido]succinate = 5-amino-1-(5-phospho-beta-D-ribosyl)imidazole-4-carboxamide + fumarate [RHEA:23920]
  N(6)-(1,2-dicarboxyethyl)-AMP = fumarate + AMP [RHEA:16853]

Pathway: AMP biosynthesis via de novo pathway (purine metabolism) in Brucella daejeonensis.
